NAD biosynthesis in Candidatus Uhrbacteria bacterium

Genome GCA_016699205.1 (Other_Bacteria); 2 of 9 orthologous groups present.

- NadR, Nicotinamide mononucleotide adenylyltransferase (COG1056; EC 2.7.7.1): IPH19_01835 (QQR61185.1, 345 aa)
  beta-nicotinamide D-ribonucleotide + ATP + H(+) = diphosphate + NAD(+)
- NadR3, Ribosylnicotinamide kinase (COG3172; EC 2.7.1.22): IPH19_01835 (QQR61185.1, 345 aa)
  beta-nicotinamide D-riboside + ATP = beta-nicotinamide D-ribonucleotide + ADP + H(+)
Not found in this genome: NadB (COG0029), NadA (COG0379), NadC (COG0157), PncB (COG1488), NadD (COG1057), NadE (COG0171), PncC (COG1546)
